# Monobactam biosynthesis - Microbacterium maritypicum
KEGG pathway mliq00261
Organism: Microbacterium maritypicum (Prokaryotes > Bacteria > Actinomycetota > Microbacterium)
Genes are placed on KEGG's reference pathway by orthology. The organism may not use every step.
Class: Metabolism > Biosynthesis of other secondary metabolites

Reactions
- L-Aspartate => 4-Phospho-L-aspartate. ATP + L-Aspartate <=> ADP + 4-Phospho-L-aspartate (R00480, EC 2.7.2.4). Catalysed by aspartate kinase: NMQ05_13965.
- Pyruvate + L-Aspartate 4-semialdehyde => (2S,4S)-4-Hydroxy-2,3,4,5-tetrahydrodipicolinate. L-Aspartate 4-semialdehyde + Pyruvate <=> (2S,4S)-4-Hydroxy-2,3,4,5-tetrahydrodipicolinate + H2O (R10147, EC 4.3.3.7). Catalysed by 4-hydroxy-tetrahydrodipicolinate synthase: dapA (NMQ05_10305), NMQ05_16840, NMQ05_17660.
- (2S,4S)-4-Hydroxy-2,3,4,5-tetrahydrodipicolinate => 2,3,4,5-Tetrahydrodipicolinate. 2,3,4,5-Tetrahydrodipicolinate + NAD+ + H2O <=> (2S,4S)-4-Hydroxy-2,3,4,5-tetrahydrodipicolinate + NADH + H+ (R04198, EC 1.17.1.8). Catalysed by 4-hydroxy-tetrahydrodipicolinate reductase: dapB (NMQ05_10350).
- (2S,4S)-4-Hydroxy-2,3,4,5-tetrahydrodipicolinate => 2,3,4,5-Tetrahydrodipicolinate. 2,3,4,5-Tetrahydrodipicolinate + NADP+ + H2O <=> (2S,4S)-4-Hydroxy-2,3,4,5-tetrahydrodipicolinate + NADPH + H+ (R04199, EC 1.17.1.8). Catalysed by 4-hydroxy-tetrahydrodipicolinate reductase: dapB.

Other genes on the map
- NMQ05_13960: aspartate-semialdehyde dehydrogenase [K00133; EC 1.2.1.11]
